Histidine metabolism in Sphingomonas jaspsi DSM 18422
Subsystem of EMBL GEMs Sphingomonas jaspsi DSM 18422, a genome-scale metabolic model of Sphingomonas jaspsi DSM 18422. It holds 13 reactions and 14 genes.
The model file names no subsystems; reactions are grouped by the subsystem or pathway that their identifiers have in BiGG, VMH, KEGG or MetaCyc, so a group may be only a fragment of its pathway.

1. Histidinol-phosphatase, EC 3.1.3.15
   H2O + L-Histidinol phosphate → L-Histidinol + Phosphate  (cytosol)
   Genes: WP_037501949.1 or WP_051504057.1

2. Histidinol dehydrogenase, EC 1.1.1.23
   H2O + L-Histidinol + 2 NAD+ → 3 H+ + L-Histidine + 2 NADH  (cytosol)
   Genes: WP_051504056.1

3. Histidase r, EC 4.3.1.3
   L-Histidine → Ammonium + Urocanate  (cytosol)
   Genes: WP_037503306.1

4. Urocanase, EC 4.2.1.49
   H2O + Urocanate → 4-Imidazolone-5-propanoate  (cytosol)
   Genes: WP_037498389.1

5. Imidazolonepropionase, EC 3.5.2.7
   H2O + 4-Imidazolone-5-propanoate → H+ + N-Formimidoyl-L-glutamate  (cytosol)
   Genes: WP_037498393.1

6. N-Formyl-L-glutamate amidohydrolase, EC 3.5.1.68
   H2O + N-Formyl-L-glutamate → Formate + L-Glutamate + 2 H+  (cytosol)
   Genes: WP_051504135.1

7. Phosphoribosylpyrophosphate synthetase, EC 2.7.6.1
   ATP + Alpha-D-Ribose 5-phosphate ⇌ AMP + H+ + 5-Phospho-alpha-D-ribose 1-diphosphate  (cytosol)
   Genes: WP_037498588.1

8. ATP phosphoribosyltransferase, EC 2.4.2.17
   ATP + 5-Phospho-alpha-D-ribose 1-diphosphate → Diphosphate + 1-(5-Phosphoribosyl)-ATP  (cytosol)
   Genes: WP_037499869.1

9. Phosphoribosyl-ATP pyrophosphatase, EC 3.6.1.31
   H2O + 1-(5-Phosphoribosyl)-ATP → H+ + Diphosphate + 1-(5-Phosphoribosyl)-AMP  (cytosol)
   Genes: WP_037499884.1

10. Phosphoribosyl-AMP cyclohydrolase, EC 3.5.4.19
   H2O + 1-(5-Phosphoribosyl)-AMP → 1-(5-Phosphoribosyl)-5-[(5-phosphoribosylamino)methylideneamino]imidazole-4-carboxamide  (cytosol)
   Genes: WP_037499884.1

11. 1-(5-phosphoribosyl)-5-[(5-phosphoribosylamino)methylideneamino)imidazole-4-carboxamide isomerase, EC 5.3.1.16
   1-(5-Phosphoribosyl)-5-[(5-phosphoribosylamino)methylideneamino]imidazole-4-carboxamide ⇌ 5-[(5-phospho-1-deoxyribulos-1-ylamino)methylideneamino]-1-(5-phosphoribosyl)imidazole-4-carboxamide  (cytosol)
   Genes: WP_037499878.1 or WP_037501420.1

12. Imidazole-glycerol-3-phosphate synthase, EC 4.1.3.-
   L-Glutamine + 5-[(5-phospho-1-deoxyribulos-1-ylamino)methylideneamino]-1-(5-phosphoribosyl)imidazole-4-carboxamide → 5-Amino-1-(5-Phospho-D-ribosyl)imidazole-4-carboxamide + D-erythro-1-(Imidazol-4-yl)glycerol 3-phosphate + L-Glutamate + H+  (cytosol)
   Genes: WP_037499875.1 and WP_037499881.1

13. Imidazoleglycerol-phosphate dehydratase, EC 4.2.1.19
   D-erythro-1-(Imidazol-4-yl)glycerol 3-phosphate → H2O + 3-(Imidazol-4-yl)-2-oxopropyl phosphate  (cytosol)
   Genes: WP_051504057.1